Pathway: Inositol phosphate metabolism - Paenibacillus nitricinens
KEGG pathway pnj00562
Organism: Paenibacillus nitricinens (Prokaryotes > Bacteria > Bacilli > Paenibacillus)
The steps and any description are KEGG's general ones. This genome's genes are matched to them by orthology.
Only part of this genome's gene assignments is listed here.
Class: Metabolism > Carbohydrate metabolism

[Reactions]
* Glycerone phosphate => D-Glyceraldehyde 3-phosphate. D-Glyceraldehyde 3-phosphate <=> Glycerone phosphate (R01015, EC 5.3.1.1). Catalysed by triosephosphate isomerase (TIM): tpiA (ACN6KS_00925).
